Purine metabolism - Candidatus Syntrophocurvum alkaliphilum
KEGG pathway salq00230
Organism: Candidatus Syntrophocurvum alkaliphilum (Prokaryotes > Bacteria > Clostridia > Syntrophocurvum)
The steps and any description are KEGG's general ones. This genome's genes are matched to them by orthology.
Class: Metabolism > Nucleotide metabolism

[De novo purine biosynthesis, PRPP + glutamine => IMP (module M00048, partly present)]
1. 5-Phospho-alpha-D-ribose 1-diphosphate + L-Glutamine => 5-Phosphoribosylamine. 5-Phosphoribosylamine + Diphosphate + L-Glutamate <=> L-Glutamine + 5-Phospho-alpha-D-ribose 1-diphosphate + H2O (R01072, EC 2.4.2.14). Catalysed by amidophosphoribosyltransferase: SYNTR_0215.
2. 5-Phosphoribosylamine => 5'-Phosphoribosylglycinamide. ATP + 5-Phosphoribosylamine + Glycine <=> ADP + Orthophosphate + 5'-Phosphoribosylglycinamide (R04144, EC 6.3.4.13). Catalysed by phosphoribosylamine---glycine ligase: SYNTR_0219.
3. 5'-Phosphoribosylglycinamide => 5'-Phosphoribosyl-N-formylglycinamide. 10-Formyltetrahydrofolate + 5'-Phosphoribosylglycinamide <=> Tetrahydrofolate + 5'-Phosphoribosyl-N-formylglycinamide (R04325, EC 2.1.2.2). Catalysed by phosphoribosylglycinamide formyltransferase 1: SYNTR_0217.
4. 5'-Phosphoribosyl-N-formylglycinamide => 2-(Formamido)-N1-(5'-phosphoribosyl)acetamidine. ATP + 5'-Phosphoribosyl-N-formylglycinamide + L-Glutamine + H2O <=> ADP + Orthophosphate + 2-(Formamido)-N1-(5'-phosphoribosyl)acetamidine + L-Glutamate (R04463, EC 6.3.5.3). Catalysed by phosphoribosylformylglycinamidine synthase subunit PurL: SYNTR_0764.
5. 2-(Formamido)-N1-(5'-phosphoribosyl)acetamidine => Aminoimidazole ribotide. ATP + 2-(Formamido)-N1-(5'-phosphoribosyl)acetamidine <=> ADP + Orthophosphate + Aminoimidazole ribotide (R04208, EC 6.3.3.1). Catalysed by phosphoribosylformylglycinamidine cyclo-ligase: SYNTR_0216.
6. Aminoimidazole ribotide => 5-Carboxyamino-1-(5-phospho-D-ribosyl)imidazole. Reaction R07404. No gene is listed for this step.
7. 5-Carboxyamino-1-(5-phospho-D-ribosyl)imidazole <=> 1-(5-Phospho-D-ribosyl)-5-amino-4-imidazolecarboxylate (R07405, EC 5.4.99.18). Catalysed by 5-(carboxyamino)imidazole ribonucleotide mutase: SYNTR_0213.
8. 1-(5-Phospho-D-ribosyl)-5-amino-4-imidazolecarboxylate <=> 1-(5'-Phosphoribosyl)-5-amino-4-(N-succinocarboxamide)-imidazole. ATP + 1-(5-Phospho-D-ribosyl)-5-amino-4-imidazolecarboxylate + L-Aspartate <=> ADP + Orthophosphate + 1-(5'-Phosphoribosyl)-5-amino-4-(N-succinocarboxamide)-imidazole (R04591, EC 6.3.2.6). Catalysed by phosphoribosylaminoimidazole-succinocarboxamide synthase: SYNTR_2264.
9. 1-(5'-Phosphoribosyl)-5-amino-4-(N-succinocarboxamide)-imidazole <=> 1-(5'-Phosphoribosyl)-5-amino-4-imidazolecarboxamide. 1-(5'-Phosphoribosyl)-5-amino-4-(N-succinocarboxamide)-imidazole <=> Fumarate + 1-(5'-Phosphoribosyl)-5-amino-4-imidazolecarboxamide (R04559, EC 4.3.2.2). Catalysed by adenylosuccinate lyase: SYNTR_0214.
10. 1-(5'-Phosphoribosyl)-5-amino-4-imidazolecarboxamide => 1-(5'-Phosphoribosyl)-5-formamido-4-imidazolecarboxamide. 10-Formyltetrahydrofolate + 1-(5'-Phosphoribosyl)-5-amino-4-imidazolecarboxamide <=> Tetrahydrofolate + 1-(5'-Phosphoribosyl)-5-formamido-4-imidazolecarboxamide (R04560, EC 2.1.2.3). Catalysed by phosphoribosylaminoimidazolecarboxamide formyltransferase / IMP cyclohydrolase: SYNTR_0218.
11. 1-(5'-Phosphoribosyl)-5-formamido-4-imidazolecarboxamide <=> IMP. IMP + H2O <=> 1-(5'-Phosphoribosyl)-5-formamido-4-imidazolecarboxamide (R01127, EC 3.5.4.10). Catalysed by phosphoribosylaminoimidazolecarboxamide formyltransferase / IMP cyclohydrolase: SYNTR_0218.

[Guanine ribonucleotide biosynthesis, IMP => GDP,GTP (module M00050, partly present)]
1. IMP => Xanthosine 5'-phosphate. IMP + NAD+ + H2O <=> Xanthosine 5'-phosphate + NADH + H+ (R01130, EC 1.1.1.205). Catalysed by IMP dehydrogenase: SYNTR_0634.
2. Xanthosine 5'-phosphate => GMP. ATP + Xanthosine 5'-phosphate + Ammonia <=> AMP + Diphosphate + GMP (R01230, EC 6.3.5.2). Catalysed by GMP synthase (glutamine-hydrolysing): SYNTR_0173. Alternatively: ATP + Xanthosine 5'-phosphate + L-Glutamine + H2O <=> AMP + Diphosphate + GMP + L-Glutamate (R01231, EC 6.3.5.2). Catalysed by GMP synthase (glutamine-hydrolysing): SYNTR_0173.
3. GMP <=> GDP. ATP + GMP <=> ADP + GDP (R00332, EC 2.7.4.8). Catalysed by guanylate kinase: SYNTR_0844, SYNTR_1030.
4. GDP <=> GTP. Reaction R00330. No gene is listed for this step.

[Adenine ribonucleotide degradation, AMP => Urate (module M00958, partly present)]
1. AMP => IMP. Reaction R00181. No gene is listed for this step.
2. IMP => Inosine. IMP + H2O <=> Inosine + Orthophosphate (R01126, EC 3.1.3.5). Catalysed by 5'/3'-nucleotidase: SYNTR_0686.
3. From the substrate of step 1: AMP => Adenosine. AMP + H2O <=> Adenosine + Orthophosphate (R00183, EC 3.1.3.5). Catalysed by 5'/3'-nucleotidase: SYNTR_0686.
4. Adenosine => Inosine. Adenosine + H2O <=> Inosine + Ammonia (R01560, EC 3.5.4.4). Catalysed by purine-nucleoside/S-methyl-5'-thioadenosine phosphorylase / adenosine deaminase: SYNTR_1105.
5. Inosine <=> Hypoxanthine. Inosine + Orthophosphate <=> Hypoxanthine + alpha-D-Ribose 1-phosphate (R01863, EC 2.4.2.1). Catalysed by purine-nucleoside/S-methyl-5'-thioadenosine phosphorylase / adenosine deaminase: SYNTR_1105.
6. Hypoxanthine => Xanthine. Reaction R01768 or R01769. No gene is listed for this step.
7. Xanthine => Urate. Reaction R02103 or R02107. No gene is listed for this step.

[Adenine ribonucleotide biosynthesis, IMP => ADP,ATP (module M00049, partly present)]
1. IMP => N6-(1,2-Dicarboxyethyl)-AMP. GTP + IMP + L-Aspartate <=> GDP + Orthophosphate + N6-(1,2-Dicarboxyethyl)-AMP (R01135, EC 6.3.4.4). Catalysed by adenylosuccinate synthase: SYNTR_2054.
2. N6-(1,2-Dicarboxyethyl)-AMP => AMP. N6-(1,2-Dicarboxyethyl)-AMP <=> Fumarate + AMP (R01083, EC 4.3.2.2). Catalysed by adenylosuccinate lyase: SYNTR_0214.
3. AMP <=> ADP. ATP + AMP <=> 2 ADP (R00127, EC 2.7.4.3). Catalysed by adenylate kinase: SYNTR_2205.
4. ADP <=> ATP. Reaction R00331. No gene is listed for this step.

[Guanine ribonucleotide degradation, GMP => Urate (module M00959, partly present)]
1. GMP => Guanosine. GMP + H2O <=> Guanosine + Orthophosphate (R01227, EC 3.1.3.5). Catalysed by 5'/3'-nucleotidase: SYNTR_0686.
2. Guanosine <=> Guanine. Guanosine + Orthophosphate <=> Guanine + alpha-D-Ribose 1-phosphate (R02147, EC 2.4.2.1). Catalysed by purine-nucleoside/S-methyl-5'-thioadenosine phosphorylase / adenosine deaminase: SYNTR_1105.
3. Guanine => Xanthine. Reaction R01676. No gene is listed for this step.
4. Xanthine => Urate. Reaction R02103 or R02107. No gene is listed for this step.

[Further reactions]
* D-Ribose 5-phosphate => 5-Phospho-alpha-D-ribose 1-diphosphate. ATP + D-Ribose 5-phosphate <=> AMP + 5-Phospho-alpha-D-ribose 1-diphosphate (R01049, EC 2.7.6.1). Catalysed by ribose-phosphate pyrophosphokinase: SYNTR_1947.
* Hypoxanthine => IMP. IMP + Diphosphate <=> Hypoxanthine + 5-Phospho-alpha-D-ribose 1-diphosphate (R01132, EC 2.4.2.8). Catalysed by hypoxanthine phosphoribosyltransferase: SYNTR_0172.
* dAMP <=> dADP. ATP + dAMP <=> ADP + dADP (R01547, EC 2.7.4.3). Catalysed by adenylate kinase: SYNTR_2205.
* dAMP <=> Deoxyadenosine. dAMP + H2O <=> Deoxyadenosine + Orthophosphate (R02088, EC 3.1.3.5). Catalysed by 5'/3'-nucleotidase: SYNTR_0686.
* Adenosine <=> Adenine. Adenosine + Orthophosphate <=> Adenine + alpha-D-Ribose 1-phosphate (R01561, EC 2.4.2.1). Catalysed by purine-nucleoside/S-methyl-5'-thioadenosine phosphorylase / adenosine deaminase: SYNTR_1105.
* Xanthine => Xanthosine 5'-phosphate. Xanthosine 5'-phosphate + Diphosphate <=> Xanthine + 5-Phospho-alpha-D-ribose 1-diphosphate (R02142, EC 2.4.2.8). Catalysed by hypoxanthine phosphoribosyltransferase: SYNTR_0172.
* Xanthosine 5'-phosphate => Xanthosine. Xanthosine 5'-phosphate + H2O <=> Xanthosine + Orthophosphate (R02719, EC 3.1.3.5). Catalysed by 5'/3'-nucleotidase: SYNTR_0686.
* Carbamoyl phosphate => HCO3- + Ammonia. ATP + Ammonia + HCO3- <=> ADP + Carbamoyl phosphate + H2O (R00150, EC 2.7.2.2). Catalysed by carbamate kinase: SYNTR_0189, SYNTR_1731.
* ATP => AMP. ATP + H2O <=> AMP + Diphosphate (R00087, EC 3.6.1.9). Catalysed by nucleoside triphosphate diphosphatase: SYNTR_1934.
* ATP => dATP. ATP + Formate <=> dATP + CO2 + H2O (R11634, EC 1.1.98.6). Catalysed by ribonucleoside-triphosphate reductase (formate): SYNTR_2230.
* Guanine => GMP. GMP + Diphosphate <=> Guanine + 5-Phospho-alpha-D-ribose 1-diphosphate (R01229, EC 2.4.2.8). Catalysed by hypoxanthine phosphoribosyltransferase: SYNTR_0172.
* dGTP => dGMP. dGTP + H2O <=> dGMP + Diphosphate (R01855, EC 3.6.1.-). Catalysed by XTP/dITP diphosphohydrolase: SYNTR_0285.
* dGMP <=> Deoxyguanosine. dGMP + H2O <=> Deoxyguanosine + Orthophosphate (R01968, EC 3.1.3.5). Catalysed by 5'/3'-nucleotidase: SYNTR_0686.
* dGMP <=> dGDP. ATP + dGMP <=> ADP + dGDP (R02090, EC 2.7.4.8). Catalysed by guanylate kinase: SYNTR_0844, SYNTR_1030.
* N6-Succino-2-amino-2'-deoxyadenylate => dZMP. N6-Succino-2-amino-2'-deoxyadenylate <=> dZMP + Fumarate (R12851, EC 4.3.2.2). Catalysed by adenylosuccinate lyase: SYNTR_0214.
* dZMP => dZDP. dZMP + ATP <=> dZDP + ADP (R12852, EC 2.7.4.8). Catalysed by guanylate kinase: SYNTR_0844, SYNTR_1030.
* dGTP => Deoxyguanosine. dGTP + H2O <=> Deoxyguanosine + Triphosphate (R01856, EC 3.1.5.1). Catalysed by dGTPase: SYNTR_1377.
* GTP => GMP. GTP + H2O <=> GMP + Diphosphate (R00426, EC 3.6.1.9). Catalysed by nucleoside triphosphate diphosphatase: SYNTR_1934.
* GTP => Guanosine 3'-diphosphate 5'-triphosphate. ATP + GTP <=> AMP + Guanosine 3'-diphosphate 5'-triphosphate (R00429, EC 2.7.6.5). Catalysed by GTP diphosphokinase / guanosine-3',5'-bis(diphosphate) 3'-diphosphatase: SYNTR_0519.
* Guanosine 3'-diphosphate 5'-triphosphate <=> Guanosine 3',5'-bis(diphosphate). Guanosine 3'-diphosphate 5'-triphosphate + H2O <=> Guanosine 3',5'-bis(diphosphate) + Orthophosphate (R03409, EC 3.6.1.11, 3.6.1.40). Catalysed by exopolyphosphatase / guanosine-5'-triphosphate,3'-diphosphate pyrophosphatase: SYNTR_1926.
* Guanosine 3',5'-bis(diphosphate) <=> GDP. Guanosine 3',5'-bis(diphosphate) + H2O <=> GDP + Diphosphate (R00336, EC 3.1.7.2). Catalysed by GTP diphosphokinase / guanosine-3',5'-bis(diphosphate) 3'-diphosphatase: SYNTR_0519.
* GTP => dGTP. GTP + Formate <=> dGTP + CO2 + H2O (R11633, EC 1.1.98.6). Catalysed by ribonucleoside-triphosphate reductase (formate): SYNTR_2230.
* ITP => IMP. ITP + H2O <=> IMP + Diphosphate (R00720, EC 3.6.1.66). Catalysed by XTP/dITP diphosphohydrolase: SYNTR_0285; nucleoside triphosphate diphosphatase: SYNTR_1934.
* ADP-ribose => D-Ribose 5-phosphate. ADP-ribose + H2O <=> AMP + D-Ribose 5-phosphate (R01054, EC 3.6.1.13, 3.6.1.-). Catalysed by ADP-ribose diphosphatase: SYNTR_0391.
* alpha-D-Ribose 1-phosphate <=> D-Ribose 5-phosphate (R01057, EC 5.4.2.2, 5.4.2.7). Catalysed by phosphopentomutase: SYNTR_0398; phosphomannomutase / phosphoglucomutase: SYNTR_1527.
* XTP => Xanthosine 5'-phosphate. XTP + H2O <=> Xanthosine 5'-phosphate + Diphosphate (R02720, EC 3.6.1.66). Catalysed by XTP/dITP diphosphohydrolase: SYNTR_0285.
* dITP => 2'-Deoxyinosine 5'-phosphate. dITP + H2O <=> 2'-Deoxyinosine 5'-phosphate + Diphosphate (R03531, EC 3.6.1.66). Catalysed by XTP/dITP diphosphohydrolase: SYNTR_0285.
* 2',3'-Cyclic AMP => 3'-AMP. 2',3'-Cyclic AMP + H2O <=> 3'-AMP (R03537, EC 3.1.4.16). Catalysed by 2',3'-cyclic-nucleotide 2'-phosphodiesterase: SYNTR_1043.
* 3'-AMP => Adenosine. 3'-AMP + H2O <=> Adenosine + Orthophosphate (R01562, EC 3.1.3.6). Catalysed by 5'/3'-nucleotidase: SYNTR_0686.
* 2',3'-Cyclic GMP => Guanosine 3'-phosphate. 2',3'-Cyclic GMP + H2O <=> Guanosine 3'-phosphate (R05135, EC 3.1.4.16). Catalysed by 2',3'-cyclic-nucleotide 2'-phosphodiesterase: SYNTR_1043.
* Guanosine 3'-phosphate => Guanosine. Guanosine 3'-phosphate + H2O <=> Guanosine + Orthophosphate (R02148, EC 3.1.3.6). Catalysed by 5'/3'-nucleotidase: SYNTR_0686.

[Modules complete in this genome]
* PRPP biosynthesis, ribose-5P => PRPP (M00005)
